Pathway: alpha-Linolenic acid metabolism - Thiomicrorhabdus lithotrophica
KEGG pathway tlh00592
Organism: Thiomicrorhabdus lithotrophica (Prokaryotes > Bacteria > other Gammaproteobacteria > Thiomicrorhabdus)
Projected from a reference pathway through KEGG orthologs, so not all of it need apply to this organism.
Class: Metabolism > Lipid metabolism

[Reactions]
* Phosphatidylcholine => (9Z,12Z,15Z)-Octadecatrienoic acid. Phosphatidylcholine + H2O <=> 1-Acyl-sn-glycero-3-phosphocholine + (9Z,12Z,15Z)-Octadecatrienoic acid (R07859, EC 3.1.1.4). Catalysed by phospholipase A1/A2: NR989_09845.
* Phosphatidylcholine => (9Z,12Z,15Z)-Octadecatrienoic acid. Phosphatidylcholine + H2O <=> 2-Acyl-sn-glycero-3-phosphocholine + (9Z,12Z,15Z)-Octadecatrienoic acid (R07860, EC 3.1.1.32). Catalysed by phospholipase A1/A2: NR989_09845.
